Lewis blood group biosynthesis

Organism: Rattus norvegicus
Source: Reactome R-RNO-9037629; GO: oligosaccharide biosynthetic process (GO:0009312)

Inferred computationally, by protein orthology, from the curated human pathway; names of forms and residue numbers follow that pathway's proteins.

Part of: Blood group systems biosynthesis

Evidence (PubMed): 20452433, 21301059, 27599872, 28241499, 15158662, 27148485, 29527514, 12829015

Steps, following the curated links (steps without a link are placed after those that make their inputs):

Step 1. B3GALTs transfer Gal to GlcNAc-β1,3-Gal-R to form Type 1 chain
Reaction: GlcNAc-β1,3-Gal-R + UDP-Gal → Type 1 chain + UDP
Compartment: Golgi lumen
Catalysed by: B3GALTs [Golgi membrane], N-acetyl-beta-D-glucosaminide beta-(1,3)-galactosyltransferase activity (EC 2.4.1.86)
Where:
  GlcNAc-β1,3-Gal-R = GlcNAc-beta1,3-Gal-R
  UDP-Gal = UDP-alpha-D-galactose(2-)
  Type 1 chain = beta-D-Gal-(1->3)-beta-D-GlcNAc-(1->3)-alpha-D-Gal-yl group
  B3GALTs = any of B3galt1, B3GALT2 homologue D4A950, B3galt4, B3galt5
Evidence (PubMed): 9582303, 10212226, 12222957
Next: step 2

Step 2. ST3GAL3 transfers Neu5Ac to Type 1 chain to form Type 1 MSGG
Reaction: CMP-Neu5Ac + Type 1 chain → Type 1 MSGG + CMP
Compartment: Golgi lumen
Catalysed by: St3gal3 [Golgi membrane], beta-galactoside (CMP) alpha-2,3-sialyltransferase activity (EC 2.4.3.4)
Where:
  CMP-Neu5Ac = CMP-N-acetyl-beta-neuraminate(2-)
  Type 1 MSGG = Type 1 monosialylgalactosylgloboside
  CMP = cytidine 5'-monophosphate(2-)
Evidence (PubMed): 8333853
Next: step 3

Step 3. ST6GALNAC6 transfers Neu5Ac to Type 1 MSGG to form Type 1 DSGG
Reaction: CMP-Neu5Ac + Type 1 MSGG → CMP + Type 1 DSGG
Compartment: Golgi lumen
Catalysed by: ST6GALNAC6 homologue M0R3S4 [Golgi membrane], alpha-N-acetylgalactosaminide alpha-2,6-sialyltransferase activity (EC 2.4.3.3)
Where:
  Type 1 DSGG = Type 1 disialyl-paragloboside
Evidence (PubMed): 17123352

Step 4. ST3GAL3,4,6 transfer Neu5Ac to Type 2 chain to form Type 2 MSGG
Reaction: CMP-Neu5Ac + Type 2 chain → Type 2 MSGG + CMP
Compartment: Golgi lumen
Catalysed by: ST3GAL3,4,6 [Golgi membrane], beta-galactoside (CMP) alpha-2,3-sialyltransferase activity (EC 2.4.3.4)
Where:
  Type 2 chain = alpha-D-Gal-(1->3)-alpha-D-GlcNAc-(1->4)-D-Gal-yl group
  Type 2 MSGG = Type 2 monosialylgalactosylgloboside
  ST3GAL3,4,6 = any of St3gal3, St3gal4, St3gal6
Evidence (PubMed): 8288606, 25061176, 8333853, 10206952
Next: step 5, step 6

Step 5. FUT3,5,6,7 transfers Fuc to Type 2 MSGG to form sLeX
Reaction: GDP-Fuc + Type 2 MSGG → sLeX + GDP
Compartment: Golgi lumen
Catalysed by: FUT7 [Golgi membrane], alpha-(1->3)-fucosyltransferase activity (EC 2.4.1)
Where:
  GDP-Fuc = GDP-beta-L-fucose(2-)
  sLeX = alpha-Neup5Ac-(2->3)-beta-D-Galp-(1->4)-[alpha-L-Fucp-(1->3)]-D-GlcpNAc
Evidence (PubMed): 1977660, 1520296, 8207002, 1740457, 21978830, 20965272

Step 6. B4GALNT2 transfers GalNAc to Type 2 MSGG to form Sda
Reaction: Type 2 MSGG + UDP-GalNAc → Sda + UDP
Compartment: Golgi lumen
Catalysed by: B4GALNT2 [Golgi membrane], acetylgalactosaminyltransferase activity (EC 2.4.1)
Where:
  UDP-GalNAc = UDP-N-acetyl-D-galactosamine(2-)
  Sda = beta-D-GalpNAc-(1->4)-[alpha-Neup5Ac-(2->3)]-beta-D-Galp-(1->4)-beta-D-GlcpNAc-(1->3)-D-Galp
Evidence (PubMed): 24112972, 24953560, 12678917, 14688233

Step 7. FUT4,5,9 transfer Fuc to Type 2 chains to form LeX
Reaction: GDP-Fuc + Type 2 chain → LeX + GDP
Compartment: Golgi lumen
Catalysed by: FUT4,5,9 [Golgi membrane], alpha-(1->3)-fucosyltransferase activity (EC 2.4.1)
Where:
  LeX = Lewis X antigen
  FUT4,5,9 = any of FUT4, FUT9
Evidence (PubMed): 1716630, 1740457, 12107078, 1702034

Step 8. FUT2 transfers Fuc to LeX to form LeY
Reaction: GDP-Fuc + LeX → LeY + GDP
Compartment: Golgi lumen
Catalysed by: FUT2 [Golgi membrane], galactoside 2-alpha-L-fucosyltransferase activity (EC 2.4.1.69)
Where:
  LeY = Lewis Y antigen
Evidence (PubMed): 7876235, 9219535
Follows, from another pathway: FUT1 transfers Fuc to Type 2 chains to form H antigen-RBC (in ABO blood group biosynthesis)

Step 9. FUT2 transfers Fuc to LeA to form LeB
Reaction: LeA + GDP-Fuc → LeB + GDP
Compartment: Golgi lumen
Catalysed by: FUT2 [Golgi membrane], galactoside 2-alpha-L-fucosyltransferase activity (EC 2.4.1.69)
Where:
  LeA = alpha-L-Fucp-(1->4)-[beta-D-Galp-(1->3)]-beta-D-GlcpNAc-(1->3)-beta-D-Galp-(1->4)-D-Glcp
  LeB = alpha-L-Fucp-(1->2)-beta-D-Galp-(1->3)-[alpha-L-Fucp-(1->4)]-D-GlcNAc
Evidence (PubMed): 7876235, 9219535
Follows, from another pathway: FUT2 transfers Fuc to Type 1 chains to form H antigen-sec (in ABO blood group biosynthesis)

Participating genes (13): B3galt1, B3galt4, B3galt5, B4galnt2, D4A950, Fut2, Fut4, Fut7, Fut9, M0R3S4, St3gal3, St3gal4, St3gal6